L-proline biosynthesis in Rhodobacter maris

Class: Amino-acid biosynthesis. Proteins placed by automatic annotation (unreviewed entries).

Sub-pathway: L-glutamate 5-semialdehyde from L-glutamate
Step 1 of 2: glutamate 5-kinase (EC 2.7.2.11). Genes: proB (SAMN05877831_10271, A0A285RXP6)
  L-glutamate + ATP = L-glutamyl 5-phosphate + ADP [RHEA:14877]
Step 2 of 2: glutamate-5-semialdehyde dehydrogenase (EC 1.2.1.41). Genes: proA (SAMN05877831_101116, A0A285RGU8)
  L-glutamate 5-semialdehyde + phosphate + NADP(+) = L-glutamyl 5-phosphate + NADPH + H(+) [RHEA:19541]

Sub-pathway: L-proline from L-glutamate 5-semialdehyde
Step 1 of 1: pyrroline-5-carboxylate reductase (EC 1.5.1.2). Genes: proC (SAMN05877831_10478, A0A285SCC5)
  L-proline + NAD(+) = (S)-1-pyrroline-5-carboxylate + NADH + 2 H(+) [RHEA:14105]
  L-proline + NADP(+) = (S)-1-pyrroline-5-carboxylate + NADPH + 2 H(+) [RHEA:14109]
